Pathway: Glycosphingolipid biosynthesis - lacto and neolacto series - Lingula anatina
KEGG pathway lak00601
Organism: Lingula anatina (Eukaryotes > Animals > other Protostomes > Brachiopoda)
Derived from the reference map by orthology, which does not show that the pathway is active here.
Class: Metabolism > Glycan biosynthesis and metabolism

Reactions:
Lc3Cer => Lc4Cer. UDP-D-galactose + Lc3Cer <=> UDP + Lc4Cer (R06006, EC 2.4.1.86). Catalysed by beta-1,3-galactosyltransferase 1: 106150916, 106151261, 106156851, 106162774, 106171816, 106172867, 106173441, 106173854, 106173915, 106174758, 106176859, 106177999, 106178252, 106180264, 112042629.
Lc3Cer => Paragloboside. UDP-D-galactose + Lc3Cer <=> UDP + Paragloboside (R05977, EC 2.4.1.-). Catalysed by beta-1,4-galactosyltransferase 2: 106153491, 106159675, 106164999, 106177178.
Lc4Cer => IV2Fuc-Lc4Cer. GDP-L-fucose + Lc4Cer <=> GDP + IV2Fuc-Lc4Cer (R06156, EC 2.4.1.69). Catalysed by galactoside 2-L-fucosyltransferase 1/2: 106150412, 106153096, 106158149, 106158150, 106158152, 106158416, 106158428, 106158482, 106159547, 106164616, 106167399, 106174770, 106179121, 106179122, 106179123, 106179124, 106179300, 106179472.
(Gal)3 (Glc)1 (GlcNAc)1 (Cer)1 => Type IB glycolipid. GDP-L-fucose + G00038 <=> GDP + Type IB glycolipid (R06170, EC 2.4.1.69). Catalysed by galactoside 2-L-fucosyltransferase 1/2: 106150412, 106153096, 106158149, 106158150, 106158152, 106158416, 106158428, 106158482, 106159547, 106164616, 106167399, 106174770, 106179121, 106179122, 106179123, 106179124, 106179300, 106179472.
nLc6Cer => VI2Fuc-nLc6. GDP-L-fucose + nLc6Cer <=> GDP + VI2Fuc-nLc6 (R06035, EC 2.4.1.69). Catalysed by galactoside 2-L-fucosyltransferase 1/2: 106150412, 106153096, 106158149, 106158150, 106158152, 106158416, 106158428, 106158482, 106159547, 106164616, 106167399, 106174770, 106179121, 106179122, 106179123, 106179124, 106179300, 106179472.
IV3Gala-nLc4-Cer => Type II B antigen. GDP-L-fucose + IV3Gala-nLc4-Cer <=> GDP + Type II B antigen (R06027, EC 2.4.1.-). Catalysed by galactoside 2-L-fucosyltransferase 1/2: 106150412, 106153096, 106158149, 106158150, 106158152, 106158416, 106158428, 106158482, 106159547, 106164616, 106167399, 106174770, 106179121, 106179122, 106179123, 106179124, 106179300, 106179472.
Paragloboside => IV2Fuc-nLc4Cer. GDP-L-fucose + Paragloboside <=> GDP + IV2Fuc-nLc4Cer (R06024, EC 2.4.1.69). Catalysed by galactoside 2-L-fucosyltransferase 1/2: 106150412, 106153096, 106158149, 106158150, 106158152, 106158416, 106158428, 106158482, 106159547, 106164616, 106167399, 106174770, 106179121, 106179122, 106179123, 106179124, 106179300, 106179472.
Paragloboside => PX2. UDP-N-acetyl-D-galactosamine + Paragloboside <=> UDP + PX2 (R11378, EC 2.4.1.79). Catalysed by galactosylgalactosylglucosylceramide beta-D-acetylgalactosaminyltransferase: 112042554.
Gal-TypeIIA glycolipid => Type IIIH glycolipid. GDP-L-fucose + Gal-TypeIIA glycolipid <=> GDP + Type IIIH glycolipid (R06031, EC 2.4.1.69). Catalysed by galactoside 2-L-fucosyltransferase 1/2: 106150412, 106153096, 106158149, 106158150, 106158152, 106158416, 106158428, 106158482, 106159547, 106164616, 106167399, 106174770, 106179121, 106179122, 106179123, 106179124, 106179300, 106179472.
(Gal)4 (GalNAc)1 (Glc)1 (GlcNAc)2 (LFuc)1 (Cer)1 => (Gal)4 (GalNAc)1 (Glc)1 (GlcNAc)2 (LFuc)2 (Cer)1. GDP-L-fucose + G00073 <=> GDP + G00074 (R06041, EC 2.4.1.69). Catalysed by galactoside 2-L-fucosyltransferase 1/2: 106150412, 106153096, 106158149, 106158150, 106158152, 106158416, 106158428, 106158482, 106159547, 106164616, 106167399, 106174770, 106179121, 106179122, 106179123, 106179124, 106179300, 106179472.
GDP-L-fucose + iso-nLc8Cer <=> GDP + Monofucosyllactoisooctaosylceramide (R06085, EC 2.4.1.69). Catalysed by galactoside 2-L-fucosyltransferase 1/2: 106150412, 106153096, 106158149, 106158150, 106158152, 106158416, 106158428, 106158482, 106159547, 106164616, 106167399, 106174770, 106179121, 106179122, 106179123, 106179124, 106179300, 106179472.
GDP-L-fucose + Monofucosyllactoisooctaosylceramide <=> GDP + G00079 (R06086, EC 2.4.1.69). Catalysed by galactoside 2-L-fucosyltransferase 1/2: 106150412, 106153096, 106158149, 106158150, 106158152, 106158416, 106158428, 106158482, 106159547, 106164616, 106167399, 106174770, 106179121, 106179122, 106179123, 106179124, 106179300, 106179472.
GDP-L-fucose + iso-nLc8Cer <=> GDP + Monofucosyllactoisooctaosylceramide (R06089, EC 2.4.1.69). Catalysed by galactoside 2-L-fucosyltransferase 1/2: 106150412, 106153096, 106158149, 106158150, 106158152, 106158416, 106158428, 106158482, 106159547, 106164616, 106167399, 106174770, 106179121, 106179122, 106179123, 106179124, 106179300, 106179472.
GDP-L-fucose + Monofucosyllactoisooctaosylceramide <=> GDP + G00079 (R06090, EC 2.4.1.69). Catalysed by galactoside 2-L-fucosyltransferase 1/2: 106150412, 106153096, 106158149, 106158150, 106158152, 106158416, 106158428, 106158482, 106159547, 106164616, 106167399, 106174770, 106179121, 106179122, 106179123, 106179124, 106179300, 106179472.
